# Citrobacter braakii RHB09-SO-C07

Carbohydrate-active enzymes of this genome, by CAZy family (locus or protein name [GenBank protein]).
Taxonomy ID: 57706
Lineage: cellular organisms; Bacteria; Pseudomonadati; Pseudomonadota; Gammaproteobacteria; Enterobacterales; Enterobacteriaceae; Citrobacter; Citrobacter freundii complex
Glycoside Hydrolases (GH) in 61 proteins; GlycosylTransferases (GT) in 47 proteins; Carbohydrate Esterases (CE) in 6 proteins; Carbohydrate-Binding Modules (CBM) in 9 proteins

GH1 (4): NFJ63_04085 (BglA) [WFW22948.1]; NFJ63_06390 [WFW23371.1]; NFJ63_00215 [WFW22229.1]; NFJ63_05195 [WFW23157.1]
GH2 (2): NFJ63_03075 (EbgA) [WFW22759.1]; NFJ63_18605 [WFW21204.1]
GH3 (2): NFJ63_08065 (BglX) [WFW23681.1]; NFJ63_14720 (NagZ) [WFW20473.1]
GH4 (6): NFJ63_06265 [WFW23347.1]; NFJ63_21960 (MelA) [WFW21828.1]; NFJ63_00070 [WFW22200.1]; NFJ63_16420 [WFW20795.1]; NFJ63_13205 [WFW20213.1]; NFJ63_21365 [WFW21719.1]
GH5 (1): NFJ63_21480 [WFW21742.1]
GH13 (6): NFJ63_03055 [WFW22755.1]; NFJ63_00755 (MalS) [WFW22328.1]; NFJ63_09095 (AmyA) [WFW23871.1]; NFJ63_11065 [WFW24233.1]; NFJ63_21250 (TreC) [WFW21697.1]; NFJ63_21275 [WFW21701.1]
GH18 (1): NFJ63_13410 [WFW20249.1]
GH23 (4): NFJ63_03750 (MltC) [WFW22885.1]; NFJ63_10095 (EmtA) [WFW24060.1]; NFJ63_06060 (MltF) [WFW23307.1]; NFJ63_20455 (SltY) [WFW21553.1]
GH23+CBM50+CBM50 (1): NFJ63_19370 (MltD) [WFW21348.1]
GH24 (4): NFJ63_01005 [WFW22376.1]; NFJ63_09630 [WFW23970.1]; NFJ63_13965 [WFW20348.1]; NFJ63_14395 [WFW20421.1]
GH31 (2): NFJ63_00375 (YicI) [WFW22256.1]; NFJ63_23255 [WFW22056.1]
GH32 (2): NFJ63_18850 [WFW21252.1]; NFJ63_18840 [WFW21250.1]
GH36 (1): NFJ63_19795 [WFW21425.1]
GH37 (2): NFJ63_01020 [WFW22379.1]; NFJ63_10110 [WFW24062.1]
GH38 (2): NFJ63_21270 [WFW21700.1]; NFJ63_16655 (MngB) [WFW20834.1]
GH43 (1): NFJ63_19855 [WFW21436.1]
GH43+CBM91 (1): NFJ63_12605 [WFW20106.1]
GH65 (1): NFJ63_11100 [WFW24240.1]
GH73 (1): NFJ63_14895 (FlgJ) [WFW20505.1]
GH77 (1): NFJ63_01495 (MalQ) [WFW22469.1]
GH78 (1): NFJ63_09435 [WFW23933.1]
GH102 (1): NFJ63_04475 (MltA) [WFW23018.1]
GH103 (1): NFJ63_05270 (MltB) [WFW23170.1]
GH105 (1): NFJ63_09460 [WFW23937.1]
GH130 (1): NFJ63_03060 [WFW22756.1]
GH186 (2): NFJ63_15050 (MdoG) [WFW24536.1]; NFJ63_11465 [WFW24303.1]
GHnc (3): NFJ63_00760 [WFW22329.1]; NFJ63_00120 [WFW22210.1]; NFJ63_14820 (YceG) [WFW20490.1]
GT2 (9): NFJ63_08420 (WcaA) [WFW23748.1]; NFJ63_08440 (WcaE) [WFW23752.1]; NFJ63_08545 [WFW23772.1]; NFJ63_00595 [WFW22297.1]; NFJ63_07455 (ArnC) [WFW23565.1]; NFJ63_05575 [WFW23226.1]; NFJ63_04230 (PgaC) (fragment) [WFW22973.1]; NFJ63_15045 (MdoH) [WFW20533.1]; NFJ63_19155 [WFW21307.1]
GT2+GT25 (1): NFJ63_19150 [WFW21306.1]
GT4 (9): NFJ63_00550 [WFW22289.1]; NFJ63_08515 [WFW23766.1]; NFJ63_05585 [WFW23228.1]; NFJ63_08465 (WcaI) [WFW23757.1]; NFJ63_08555 [WFW23773.1]; NFJ63_08495 (WcaL) [WFW23762.1]; NFJ63_04185 (TviE) [WFW22966.1]; NFJ63_05580 [WFW23227.1]; NFJ63_00530 [WFW22286.1]
GT5 (1): NFJ63_01435 (GlgA) [WFW22458.1]
GT8 (2): NFJ63_00540 (WaaO) [WFW24599.1]; NFJ63_00545 [WFW22288.1]
GT9 (3): NFJ63_00525 (RfaQ) [WFW22285.1]; NFJ63_00565 (RfaF) [WFW22291.1]; NFJ63_00560 (RfaC) [WFW22290.1]
GT19 (1): NFJ63_19520 (LpxB) [WFW21372.1]
GT20 (1): NFJ63_09330 (OtsA) [WFW23913.1]
GT26 (1): NFJ63_23640 (RffM) [WFW22115.1]
GT28 (1): NFJ63_19955 (MurG) [WFW21456.1]
GT30 (1): NFJ63_00520 (WaaA) [WFW22284.1]
GT35 (2): NFJ63_01440 (GlgP) [WFW22459.1]; NFJ63_01490 (MalP) [WFW22468.1]
GT51 (5): NFJ63_06285 (PbpC) [WFW23350.1]; NFJ63_01595 (MrcA) [WFW22489.1]; NFJ63_10490 (fragment) [WFW24130.1]; NFJ63_02445 (MtgA) [WFW22644.1]; NFJ63_19680 (MrcB) [WFW21403.1]
GT56 (1): NFJ63_23650 [WFW22117.1]
GT83 (1): NFJ63_07440 (ArnT) [WFW23562.1]
GT84+GH189+GH94 (1): NFJ63_14585 [WFW20451.1]
GT112 (1): NFJ63_11420 [WFW24295.1]
GT119 (2): NFJ63_17110 (MrdB) [WFW20914.1]; NFJ63_19960 (FtsW) [WFW21457.1]
GT120 (1): NFJ63_23645 (WzyE) [WFW22116.1]
GT121 (1): NFJ63_00555 (RfaL) [WFW24600.1]
GTnc (1): NFJ63_08430 (WcaC) [WFW23750.1]
CE4+GH153 (1): NFJ63_04225 (PgaB) [WFW22972.1]
CE8 (1): NFJ63_16290 [WFW20770.1]
CE9 (3): NFJ63_06830 [WFW23449.1]; NFJ63_02800 (NagA) [WFW22708.1]; NFJ63_16940 (NagA) [WFW20888.1]
CE11 (1): NFJ63_19925 (LpxC) [WFW21450.1]
CBM34+GH13 (1): NFJ63_18340 (MalZ) [WFW21155.1]
CBM48+GH13 (2): NFJ63_01420 (GlgB) [WFW22455.1]; NFJ63_01425 (GlgX) [WFW22456.1]
CBM50 (4): NFJ63_05455 (LysM) [WFW23202.1]; NFJ63_04155 (ActS) [WFW22961.1]; NFJ63_04865 (NlpD) [WFW23093.1]; NFJ63_14165 (MepM) [WFW20383.1]